Riboflavin biosynthesis in Cyanobium usitatum str. Tous

Class: Cofactor biosynthesis. Proteins placed by automatic annotation (unreviewed entries).

Sub-pathway: 2-hydroxy-3-oxobutyl phosphate from D-ribulose 5-phosphate
Step 1 of 1: 3,4-dihydroxy-2-butanone-4-phosphate synthase (EC 4.1.99.12); GTP cyclohydrolase II (EC 3.5.4.25). Genes: ribBA (C7K55_01790, A0A2P7N1Y1)
  D-ribulose 5-phosphate = (2S)-2-hydroxy-3-oxobutyl phosphate + formate + H(+) [RHEA:18457]
  GTP + 4 H2O = 2,5-diamino-6-hydroxy-4-(5-phosphoribosylamino)-pyrimidine + formate + 2 phosphate + 3 H(+) [RHEA:23704]

Sub-pathway: 5-amino-6-(D-ribitylamino)uracil from GTP
Step 2 of 4: diaminohydroxyphosphoribosylaminopyrimidine deaminase (EC 3.5.4.26); 5-amino-6-(5-phosphoribosylamino)uracil reductase (EC 1.1.1.193). Genes: ribD (C7K55_04510, A0A2P7MYR3)
  2,5-diamino-6-hydroxy-4-(5-phosphoribosylamino)-pyrimidine + H2O + H(+) = 5-amino-6-(5-phospho-D-ribosylamino)uracil + NH4(+) [RHEA:21868]
  5-amino-6-(5-phospho-D-ribitylamino)uracil + NADP(+) = 5-amino-6-(5-phospho-D-ribosylamino)uracil + NADPH + H(+) [RHEA:17845]

Sub-pathway: riboflavin from 2-hydroxy-3-oxobutyl phosphate and 5-amino-6-(D-ribitylamino)uracil
Step 1 of 2: 6,7-dimethyl-8-ribityllumazine synthase (EC 2.5.1.78). Genes: ribH (C7K55_09330, A0A2P7MTS9)
  (2S)-2-hydroxy-3-oxobutyl phosphate + 5-amino-6-(D-ribitylamino)uracil = 6,7-dimethyl-8-(1-D-ribityl)lumazine + phosphate + 2 H2O + H(+) [RHEA:26152]
